IMP biosynthesis via salvage pathway in Dictyobacter alpinus

Class: Purine metabolism. Proteins placed by automatic annotation (unreviewed entries).

Sub-pathway: IMP from hypoxanthine
Step 1 of 1: hypoxanthine phosphoribosyltransferase (EC 2.4.2.8). Genes: KDA_22960 (A0A402B636)
  IMP + diphosphate = hypoxanthine + 5-phospho-alpha-D-ribose 1-diphosphate [RHEA:17973]
  GMP + diphosphate = guanine + 5-phospho-alpha-D-ribose 1-diphosphate [RHEA:25424]
